Organism: Saccharomyces cerevisiae S288C

Components:
- MCM1 (Pheromone receptor transcription factor, UniProt P11746)
- BOP3 (Protein BOP3, UniProt P53958)

Evidence: machine learning method evidence used in automatic assertion (ECO:0008004)

Complex: Predicted complex BOP3-MCM1
Complex Portal accession: CPX-27345